# Glucagon signaling pathway - Lutra lutra (Eurasian river otter)
KEGG pathway llv04922
Organism: Lutra lutra (Eurasian river otter) (Eukaryotes > Animals > Mammals > Carnivora)
Genes are placed on KEGG's reference pathway by orthology. The organism may not use every step.
Class: Organismal Systems > Endocrine system

Glucagon is conventionally regarded as a counterregulatory hormone for insulin and plays a critical anti-hypoglycemic role by maintaining glucose homeostasis in both animals and humans. To increase blood glucose, glucagon promotes hepatic glucose output by increasing glycogenolysis and gluconeogenesis and by decreasing glycogenesis and glycolysis in a concerted fashion via multiple mechanisms. Glucagon also stimulates hepatic mitochondrial beta-oxidation to supply energy for glucose production. Glucagon performs its main effect via activation of adenylate cyclase. The adenylate-cyclase-derived cAMP activates protein kinase A (PKA), which then phosphorylates downstream targets, such as cAMP response element binding protein (CREB) and the bifunctional enzyme 6-phosphofructo-2-kinase/ fructose-2,6-bisphosphatase (one of the isoforms being PFK/FBPase 1, encoded by PFKFB1).

[Interactions and regulation (reference wiring, genes placed by orthology)]
  AKT3/AKT2/AKT1 activates PDE3B.
  PDE3B inhibits 3',5'-Cyclic AMP.
  3',5'-Cyclic AMP activates PRKACA/PRKACB.
  PRKACA/PRKACB activates CREB1 group (CREB1, ATF2, ATF4, CREB3L1, CREB3L2, CREB3, CREB3L4, CREB3L3, CREB5), ITPR1/ITPR2/ITPR3, PFKFB1 and the complex of PHKB group (PHKB, PHKA2, PHKA1, PHKG1, PHKG2) + CALM3 group (CALM3, CALML6, CALML4, CALM1, CALM2, 125092830 [CALM], 125097532 [CALM], 125099896 [CALM], 125107709 [CALM]) by phosphorylation.
  PRKACA/PRKACB inhibits SIK2, GYS1/GYS2 and PKM by phosphorylation.
  PRKACA/PRKACB indirectly activates PPP4R3A group (PPP4R3A, PPP4R3B, PPP4C, 125091806 [SMEK]) and PRKAA2 group (PRKAA2, PRKAA1, PRKAB1, PRKAB2, PRKAG2, PRKAG3, PRKAG1).
  CREB1 group changes state to CREB1 group.
  PPP4R3A group inhibits CRTC2 by dephosphorylation.
  CRTC2 changes state to CRTC2.
  SIK2 inhibits CRTC2 by phosphorylation.
  PRKAA2 group inhibits ACACA/ACACB by phosphorylation.
  The complex of PHKB group + CALM3 group activates PYGM/PYGL/PYGB by phosphorylation.
  The complex of CREB1 group + CRTC2 + CREBBP/EP300 induces expression of PPARGC1A, SIK1, G6PC3 group (G6PC3, G6PC1, G6PC2, 125108890 [G6PC]), PCK2/PCK1 and CPT1A/CPT1B/CPT1C.
  PPARGC1A changes state to PPARGC1A.
  SIK1 inhibits CRTC2 by phosphorylation.
  GCG activates GCGR.
  GCGR activates 125108177 [GNAS]/125108178 [GNAS] and 125083151 [GNAQ].
  125083151 [GNAQ] activates PLCB2 group (PLCB2, PLCB1, PLCB4, PLCB3).
  PLCB2 group activates D-myo-Inositol 1,4,5-trisphosphate.
  D-myo-Inositol 1,4,5-trisphosphate activates ITPR1/ITPR2/ITPR3.
  125108177 [GNAS]/125108178 [GNAS] activates ADCY2.
  ADCY2 activates 3',5'-Cyclic AMP.
  Calcium cation activates CAMK2B group (CAMK2B, CAMK2G, CAMK2D, CAMK2A) and PPP3CB group (PPP3CB, PPP3CC, PPP3CA, PPP3R2).
  PPP3CB group activates CRTC2 by dephosphorylation.
  CAMK2B group indirectly activates FOXO1 by phosphorylation.
  FOXO1 changes state to FOXO1.
  The complex of PPARGC1A + PPARA induces expression of G6PC3 group, PCK2/PCK1 and CPT1A/CPT1B/CPT1C.
  The complex of PPARGC1A + FOXO1 induces expression of G6PC3 group, PCK2/PCK1 and CPT1A/CPT1B/CPT1C.
  Malonyl-CoA inhibits CPT1A/CPT1B/CPT1C.
  PRMT1 activates FOXO1.
  beta-D-Fructose 2,6-bisphosphate activates PFKL/PFKM/PFKP.
  beta-D-Fructose 2,6-bisphosphate inhibits FBP1/FBP2.

[Genes]
  CPT1A (125078256): carnitine O-palmitoyltransferase 1, liver isoform isoform X1 [K08765; EC 2.3.1.21]
  PDE3B (125078327): cGMP-inhibited 3',5'-cyclic phosphodiesterase B-like isoform X1 [K13296; EC 3.1.4.17]
  PDHB (125078360): pyruvate dehydrogenase E1 component subunit beta, mitochondrial [K00162; EC 1.2.4.1]
  PYGM (125078502): glycogen phosphorylase, muscle form [K00688; EC 2.4.1.1]
  SIK2 (125078653): serine/threonine-protein kinase SIK2 isoform X1 [K16311; EC 2.7.11.1]
  125078725: L-lactate dehydrogenase A chain isoform X1 [K00016; EC 1.1.1.27]
  LDHC (125078726): L-lactate dehydrogenase C chain [K00016; EC 1.1.1.27]
  CREB3L1 (125079521): cyclic AMP-responsive element-binding protein 3-like protein 1 isoform X1 [K09048]
  PRKAG2 (125080474): 5'-AMP-activated protein kinase, regulatory gamma subunit [K07200]
  CREB3L2 (125080714): cyclic AMP-responsive element-binding protein 3-like protein 2 [K09048]
  PGAM2 (125080724): phosphoglycerate mutase 2 [K01834; EC 5.4.2.11]
  CAMK2B (125080735): calcium/calmodulin-dependent protein kinase type II subunit beta isoform X1 [K04515; EC 2.7.11.17]
  CREB5 (125080867): cyclic AMP-responsive element-binding protein 5 isoform X1 [K09047]
  GCK (125081245): hexokinase-4 [K12407; EC 2.7.1.2]
  ACACB (125081691): acetyl-CoA carboxylase 2 isoform X1 [K01946; EC 6.4.1.2, 6.3.4.14, 2.1.3.15]
  PRKAB1 (125081898): 5'-AMP-activated protein kinase, regulatory beta subunit [K07199]
  PFKFB1 (125082434): 6-phosphofructo-2-kinase/fructose-2, 6-bisphosphatase 1 [K19028; EC 2.7.1.105, 3.1.3.46]
  125083151: guanine nucleotide-binding protein G(q) subunit alpha [K04634]
  PPP3R2 (125083501): calcineurin subunit B type 2 [K06268]
  PRKACA (125083608): cAMP-dependent protein kinase catalytic subunit alpha isoform X1 [K04345; EC 2.7.11.11]
  FBP1 (125083640): fructose-1,6-bisphosphatase 1 [K03841; EC 3.1.3.11]
  FBP2 (125083850): fructose-1,6-bisphosphatase isozyme 2 isoform X1 [K03841; EC 3.1.3.11]
  CREB3 (125083953): cyclic AMP-responsive element-binding protein 3-like [K09048]
  CAMK2G (125084354): calcium/calmodulin-dependent protein kinase type II subunit gamma isoform X1 [K04515; EC 2.7.11.17]
  PPP3CB (125084662): LOW QUALITY PROTEIN: serine/threonine-protein phosphatase 2B catalytic subunit beta isoform-like [K04348; EC 3.1.3.16]
  SIRT1 (125084753): NAD-dependent protein deacetylase sirtuin-1 isoform X1 [K11411; EC 2.3.1.286]
  PGAM1 (125085109): phosphoglycerate mutase 1 [K01834; EC 5.4.2.11]
  CRTC2 (125085649): CREB-regulated transcription coactivator 2 [K16333]
  CREB3L4 (125085653): cyclic AMP-responsive element-binding protein 3-like protein 4 [K09048]
  AKT3 (125086439): RAC-gamma serine/threonine-protein kinase isoform X1 [K04456; EC 2.7.11.1]
  CREB3L3 (125086626): cyclic AMP-responsive element-binding protein 3-like protein 3 isoform X1 [K09048]
  G6PC3 (125086776): glucose-6-phosphatase 3 [K01084; EC 3.1.3.9]
  ACACA (125087711): acetyl-CoA carboxylase 1 isoform X1 [K11262; EC 6.4.1.2, 6.3.4.14, 2.1.3.15]
  G6PC1 (125087871): glucose-6-phosphatase catalytic subunit 1 isoform X1 [K01084; EC 3.1.3.9]
  GCGR (125087906): glucagon receptor [K04583]
  CPT1C (125089298): LOW QUALITY PROTEIN: carnitine O-palmitoyltransferase 1, brain isoform-like [K19524; EC 2.3.1.21]
  PRMT1 (125089300): LOW QUALITY PROTEIN: protein arginine N-methyltransferase 1-like [K11434; EC 2.1.1.319]
  GYS1 (125089398): glycogen [starch] synthase, muscle isoform X1 [K00693; EC 2.4.1.11]
  CALM3 (125089454): calmodulin-1 [K02183]
  AKT2 (125089561): RAC-beta serine/threonine-protein kinase isoform X1 [K04456; EC 2.7.11.1]
  PHKB (125089982): phosphorylase kinase alpha/beta subunit [K07190]
  PHKG1 (125090418): phosphorylase b kinase gamma catalytic chain, skeletal muscle/heart isoform isoform X1 [K00871; EC 2.7.11.19]
  PHKG2 (125090709): phosphorylase b kinase gamma catalytic chain, liver/testis isoform [K00871; EC 2.7.11.19]
  PPP4C (125090980): serine/threonine-protein phosphatase 4 catalytic subunit [K15423; EC 3.1.3.16]
  CREBBP (125091150): CREB-binding protein isoform X1 [K04498; EC 2.3.1.48]
  PHKA2 (125091601): phosphorylase kinase alpha/beta subunit [K07190]
  PDHA1 (125091627): pyruvate dehydrogenase E1 component subunit alpha, somatic form, mitochondrial [K00161; EC 1.2.4.1]
  125091806: serine/threonine-protein phosphatase 4 regulatory subunit 3B-like [K17491]
  PHKA1 (125091894): phosphorylase kinase alpha/beta subunit [K07190]
  125092209: L-lactate dehydrogenase A chain-like [K00016; EC 1.1.1.27]
  125092830: calmodulin-1 [K02183]
  PPP3CC (125092859): serine/threonine-protein phosphatase 2B catalytic subunit gamma isoform isoform X1 [K04348; EC 3.1.3.16]
  PPP3CA (125093220): serine/threonine-protein phosphatase 2B catalytic subunit alpha isoform isoform X1 [K04348; EC 3.1.3.16]
  CAMK2D (125093303): calcium/calmodulin-dependent protein kinase type II subunit delta isoform X1 [K04515; EC 2.7.11.17]
  PFKL (125093473): ATP-dependent 6-phosphofructokinase, liver type [K00850; EC 2.7.1.11]
  PPARGC1A (125093590): alpha peroxisome proliferator-activated receptor gamma coactivator 1-alpha [K07202]
  125093622: L-lactate dehydrogenase A chain-like isoform X1 [K00016; EC 1.1.1.27]
  SIK1 (125093647): serine/threonine-protein kinase SIK1-like isoform X1 [K19008; EC 2.7.11.1]
  PDHA2 (125094265): pyruvate dehydrogenase E1 component subunit alpha, somatic form, mitochondrial-like [K00161; EC 1.2.4.1]
  CREB1 (125095039): cyclic AMP-responsive element-binding protein 1 isoform X1 [K05870]
  ATF2 (125095761): cyclic AMP-dependent transcription factor ATF-2 isoform X1 [K04450]
  GCG (125095827): glucagon [K05259]
  125095937: L-lactate dehydrogenase B chain-like [K00016; EC 1.1.1.27]
  125095952: L-lactate dehydrogenase A chain isoform X1 [K00016; EC 1.1.1.27]
  125095981: L-lactate dehydrogenase A chain-like isoform X1 [K00016; EC 1.1.1.27]
  PRKAG3 (125096032): 5'-AMP-activated protein kinase, regulatory gamma subunit [K07200]
  FOXO1 (125096352): forkhead box protein O1 isoform X1 [K07201]
  G6PC2 (125096440): glucose-6-phosphatase 2 [K01084; EC 3.1.3.9]
  PRKAA2 (125096749): 5'-AMP-activated protein kinase catalytic subunit alpha-2 isoform X1 [K07198; EC 2.7.11.31]
  CALML6 (125097034): calmodulin-like protein 6 [K02183]
  PRKAB2 (125097369): 5'-AMP-activated protein kinase, regulatory beta subunit [K07199]
  125097532: calmodulin-1-like [K02183]
  PRKACB (125097539): cAMP-dependent protein kinase catalytic subunit beta isoform X1 [K04345; EC 2.7.11.11]
  SLC2A1 (125097900): solute carrier family 2, facilitated glucose transporter member 1 [K07299]
  ADCY2 (125099871): adenylate cyclase type 2 [K08042; EC 4.6.1.1]
  125099896: calmodulin-1-like [K02183]
  CAMK2A (125100120): calcium/calmodulin-dependent protein kinase type II subunit alpha isoform X1 [K04515; EC 2.7.11.17]
  PRKAA1 (125100268): 5'-AMP-activated protein kinase catalytic subunit alpha-1 isoform X1 [K07198; EC 2.7.11.31]
  SLC2A2 (125100360): solute carrier family 2, facilitated glucose transporter member 2 isoform X1 [K07593]
  125102305: L-lactate dehydrogenase A-like 6A [K00016; EC 1.1.1.27]
  ITPR3 (125103123): inositol 1,4,5-trisphosphate receptor type 3 isoform X1 [K04960]
  PPP4R3A (125103989): serine/threonine-protein phosphatase 4 regulatory subunit 3A isoform X1 [K17491]
  CALML4 (125104272): calmodulin-like protein 4 isoform X1 [K02183]
  AKT1 (125104283): RAC-alpha serine/threonine-protein kinase [K04456; EC 2.7.11.1]
  CALM1 (125104293): calmodulin-1 [K02183]
  PCK2 (125104311): phosphoenolpyruvate carboxykinase [GTP], mitochondrial isoform X1 [K01596; EC 4.1.1.32]
  PYGL (125104981): LOW QUALITY PROTEIN: glycogen phosphorylase, liver form-like [K00688; EC 2.4.1.1]
  PLCB2 (125105190): 1-phosphatidylinositol 4,5-bisphosphate phosphodiesterase beta-2 isoform X1 [K05858; EC 3.1.4.11]
  PKM (125105357): pyruvate kinase PKM isoform X1 [K00873; EC 2.7.1.40]
  125105385: L-lactate dehydrogenase A chain-like isoform X1 [K00016; EC 1.1.1.27]
  EP300 (125106189): histone acetyltransferase p300 [K04498; EC 2.3.1.48]
  ATF4 (125106338): cyclic AMP-dependent transcription factor ATF-4 [K04374]
  CPT1B (125106776): carnitine O-palmitoyltransferase 1, muscle isoform isoform X1 [K19523; EC 2.3.1.21]
  PPARA (125106785): peroxisome proliferator-activated receptor alpha [K07294]
  PRKAG1 (125107078): 5'-AMP-activated protein kinase, regulatory gamma subunit [K07200]
  ITPR2 (125107116): inositol 1,4,5-triphosphate receptor type 2 [K04959]
  LDHB (125107199): L-lactate dehydrogenase B chain [K00016; EC 1.1.1.27]
  125107709: calmodulin-like protein 3 [K02183]
  PFKM (125107773): ATP-dependent 6-phosphofructokinase, muscle type isoform X1 [K00850; EC 2.7.1.11]
  PFKP (125107931): ATP-dependent 6-phosphofructokinase, platelet type isoform X1 [K00850; EC 2.7.1.11]
  GYS2 (125107979): glycogen [starch] synthase, liver isoform X1 [K00693; EC 2.4.1.11]
  125108177: LOW QUALITY PROTEIN: guanine nucleotide-binding protein G(s) subunit alpha isoforms XLas-like [K04632]
  125108178: neuroendocrine secretory protein 55 [K04632]
  PYGB (125108425): glycogen phosphorylase, brain form [K00688; EC 2.4.1.1]
  PLCB1 (125108695): LOW QUALITY PROTEIN: 1-phosphatidylinositol 4,5-bisphosphate phosphodiesterase beta-1-like [K05858; EC 3.1.4.11]
  PPP4R3B (125108888): serine/threonine-protein phosphatase 4 regulatory subunit 3B isoform X1 [K17491]
  125108890: LOW QUALITY PROTEIN: glucose-6-phosphatase 3-like [K01084; EC 3.1.3.9]
  PLCB4 (125108926): 1-phosphatidylinositol 4,5-bisphosphate phosphodiesterase beta-4 isoform X1 [K05858; EC 3.1.4.11]
  125109100: L-lactate dehydrogenase B chain-like [K00016; EC 1.1.1.27]
  CALM2 (125109105): calmodulin-1 [K02183]
  ITPR1 (125109360): inositol 1,4,5-trisphosphate receptor type 1 isoform X1 [K04958]
  125109539: L-lactate dehydrogenase A chain-like isoform X1 [K00016; EC 1.1.1.27]
  PCK1 (125109569): phosphoenolpyruvate carboxykinase, cytosolic [GTP] [K01596; EC 4.1.1.32]
  PLCB3 (125110237): 1-phosphatidylinositol 4,5-bisphosphate phosphodiesterase beta-3 [K05858; EC 3.1.4.11]

[Compounds on the reference map, across all species]
Pyruvate; Acetyl-CoA; 2-Oxoglutarate; D-Glucose; Oxaloacetate; Acyl-CoA; Succinate; Phosphoenolpyruvate; Calcium cation; Malonyl-CoA; D-Fructose 6-phosphate; D-Glucose 1-phosphate; Fumarate; (S)-Malate; Citrate; Glycogen; (S)-Lactate; 3-Phospho-D-glycerate; Isocitrate; D-Fructose 1,6-bisphosphate; 3',5'-Cyclic AMP; 2-Phospho-D-glycerate; beta-D-Fructose 2,6-bisphosphate; alpha-D-Glucose 6-phosphate; beta-D-Glucose 6-phosphate; D-myo-Inositol 1,4,5-trisphosphate

[Related pathways]
  Glycolysis / Gluconeogenesis; Citrate cycle (TCA cycle); Fatty acid biosynthesis; Oxidative phosphorylation; Calcium signaling pathway; cAMP signaling pathway; FoxO signaling pathway; Insulin signaling pathway
